Butanoate metabolism - Nocardia yunnanensis
KEGG pathway nyu00650
Organism: Nocardia yunnanensis (Prokaryotes > Bacteria > Actinomycetota > Nocardia)
Derived from the reference map by orthology, which does not show that the pathway is active here.
Class: Metabolism > Carbohydrate metabolism

GABA (gamma-Aminobutyrate) shunt (module M00027, complete in this genome)
1) L-Glutamate => 4-Aminobutanoate. L-Glutamate <=> 4-Aminobutanoate + CO2 (R00261, EC 4.1.1.15). Catalysed by glutamate decarboxylase: D7D52_04900.
2) 4-Aminobutanoate <=> Succinate semialdehyde. 4-Aminobutanoate + 2-Oxoglutarate <=> Succinate semialdehyde + L-Glutamate (R01648, EC 2.6.1.19). Catalysed by 4-aminobutyrate aminotransferase / (S)-3-amino-2-methylpropionate transaminase / 5-aminovalerate transaminase: gabT (D7D52_35700).
3) Succinate semialdehyde => Succinate. Succinate semialdehyde + NAD+ + H2O <=> Succinate + NADH + H+ (R00713, EC 1.2.1.16). Catalysed by succinate-semialdehyde dehydrogenase / glutarate-semialdehyde dehydrogenase: D7D52_03130, D7D52_03690, D7D52_07410, D7D52_08475, D7D52_24525, D7D52_26480, D7D52_35695. Alternatively: Succinate semialdehyde + NADP+ + H2O <=> Succinate + NADPH + H+ (R00714, EC 1.2.1.16, 1.2.1.79). Catalysed by succinate-semialdehyde dehydrogenase / glutarate-semialdehyde dehydrogenase: D7D52_03130, D7D52_03690, D7D52_07410, D7D52_08475, D7D52_24525, D7D52_26480, D7D52_35695.

Ketone body biosynthesis, acetyl-CoA => acetoacetate/3-hydroxybutyrate/acetone (module M00088, partly present)
1) Acetyl-CoA <=> Acetoacetyl-CoA. 2 Acetyl-CoA <=> CoA + Acetoacetyl-CoA (R00238, EC 2.3.1.9). Catalysed by acetyl-CoA C-acetyltransferase: D7D52_01925, D7D52_04695, D7D52_11265, D7D52_12725, D7D52_20020, D7D52_21470, D7D52_28975, D7D52_33380, D7D52_33390.
2) Acetoacetyl-CoA + Acetyl-CoA => (S)-3-Hydroxy-3-methylglutaryl-CoA. Reaction R01978. No gene is listed for this step.
3) (S)-3-Hydroxy-3-methylglutaryl-CoA => Acetoacetate + Acetyl-CoA. (S)-3-Hydroxy-3-methylglutaryl-CoA <=> Acetyl-CoA + Acetoacetate (R01360, EC 4.1.3.4). Catalysed by hydroxymethylglutaryl-CoA lyase: D7D52_00855, D7D52_28010.
4) Acetoacetate <=> (R)-3-Hydroxybutanoate. (R)-3-Hydroxybutanoate + NAD+ <=> Acetoacetate + NADH + H+ (R01361, EC 1.1.1.30). Catalysed by 3-hydroxybutyrate dehydrogenase: D7D52_21075.
5) From the product of step 3: Acetoacetate => Acetone. Reaction R01366. No gene is listed for this step.

Further reactions
* Acetoacetate => Acetoacetyl-CoA. ATP + Acetoacetate + CoA <=> AMP + Diphosphate + Acetoacetyl-CoA (R01357, EC 6.2.1.16). Catalysed by acetoacetyl-CoA synthetase: D7D52_07150, D7D52_21080.
* Succinate <=> Fumarate. Quinone + Succinate <=> Hydroquinone + Fumarate (R02164, EC 1.3.5.1). Catalysed by succinate dehydrogenase flavoprotein subunit: D7D52_09640, D7D52_12735, D7D52_15640; succinate dehydrogenase iron-sulfur subunit: D7D52_09635, D7D52_12740, D7D52_15645; succinate dehydrogenase cytochrome b subunit: D7D52_09645, sdhC (D7D52_15630); succinate dehydrogenase membrane anchor subunit: D7D52_15635.
* (R)-Malate <=> Pyruvate. (R)-Malate + NAD+ <=> Pyruvate + CO2 + NADH + H+ (R00215, EC 1.1.1.83). Catalysed by tartrate dehydrogenase/decarboxylase / D-malate dehydrogenase: D7D52_10385.
* Pyruvate => Acetyl-CoA. Acetyl-CoA + Formate <=> CoA + Pyruvate (R00212, EC 2.3.1.54). Catalysed by formate C-acetyltransferase: pflB (D7D52_09970).
* Pyruvate => (S)-2-Acetolactate. (S)-2-Acetolactate + CO2 <=> 2 Pyruvate (R00226, EC 2.2.1.6). Catalysed by acetolactate synthase I/II/III large subunit: D7D52_08660, D7D52_10815, D7D52_21700; acetolactate synthase I/III small subunit: ilvN (D7D52_08655).
* Pyruvate => Acetyl-CoA. 2 Reduced ferredoxin + Acetyl-CoA + CO2 + 2 H+ <=> 2 Oxidized ferredoxin + Pyruvate + CoA (R01196, EC 1.2.7.11). Catalysed by 2-oxoglutarate/2-oxoacid ferredoxin oxidoreductase subunit alpha: D7D52_11595; 2-oxoglutarate/2-oxoacid ferredoxin oxidoreductase subunit beta: D7D52_11600.
* Butanal => Butanoyl-CoA. Butanal + CoA + NAD+ <=> Butanoyl-CoA + NADH + H+ (R01172, EC 1.2.1.10). Catalysed by acetaldehyde dehydrogenase: D7D52_04460.
* Crotonoyl-CoA <=> (S)-3-Hydroxybutanoyl-CoA. (S)-3-Hydroxybutanoyl-CoA <=> Crotonoyl-CoA + H2O (R03026, EC 4.2.1.17). Catalysed by enoyl-CoA hydratase: D7D52_07085, D7D52_09075, D7D52_15130, D7D52_22990; 3-hydroxyacyl-CoA dehydrogenase / enoyl-CoA hydratase / 3-hydroxybutyryl-CoA epimerase: D7D52_28980.
* (S)-3-Hydroxybutanoyl-CoA <=> Acetoacetyl-CoA. (S)-3-Hydroxybutanoyl-CoA + NAD+ <=> Acetoacetyl-CoA + NADH + H+ (R01975, EC 1.1.1.35). Catalysed by 3-hydroxyacyl-CoA dehydrogenase / enoyl-CoA hydratase / 3-hydroxybutyryl-CoA epimerase: D7D52_28980.
* (S)-3-Hydroxybutanoyl-CoA <=> Acetoacetyl-CoA. (S)-3-Hydroxybutanoyl-CoA + NADP+ <=> Acetoacetyl-CoA + NADPH + H+ (R01976, EC 1.1.1.157). Catalysed by 3-hydroxybutyryl-CoA dehydrogenase: D7D52_02200, D7D52_05995, D7D52_10595.
* (S)-3-Hydroxybutanoyl-CoA <=> (R)-3-Hydroxybutanoyl-CoA (R03276, EC 5.1.2.3). Catalysed by 3-hydroxyacyl-CoA dehydrogenase / enoyl-CoA hydratase / 3-hydroxybutyryl-CoA epimerase: D7D52_28980.
* (R)-3-Hydroxybutanoyl-CoA <=> Poly-beta-hydroxybutyrate. n (R)-3-Hydroxybutanoyl-CoA <=> Poly-beta-hydroxybutyrate + n CoA (R04254, EC 2.3.1.304). Catalysed by poly[(R)-3-hydroxyalkanoate] polymerase subunit PhaC: D7D52_00425.
* Maleic acid <=> Fumarate (R01087, EC 5.2.1.1). Catalysed by maleate isomerase: D7D52_27870, D7D52_27885.

Modules complete in this genome
* GABA (gamma-Aminobutyrate) shunt (M00027)
